Organism: Microbacterium ginsengiterrae. Proteins placed by automatic annotation (unreviewed entries).

Sub-pathway: 1-deoxy-D-xylulose 5-phosphate from D-glyceraldehyde 3-phosphate and pyruvate
Step 1 of 1: 1-deoxy-D-xylulose-5-phosphate synthase (EC 2.2.1.7). Genes: dxs (HD600_002706, A0A7W9FED2)
  D-glyceraldehyde 3-phosphate + pyruvate + H(+) = 1-deoxy-D-xylulose 5-phosphate + CO2 [RHEA:12605]

Pathway: 1-deoxy-D-xylulose 5-phosphate biosynthesis (metabolic intermediate biosynthesis) in Microbacterium ginsengiterrae.
